Photosynthesis > photophosphorylation > cytochrome b6/f complex > component PetM/VII
Oryza brachyantha, MapMan bin assignment (PLAZA 5.0)

Identifier: 1.1.2.7
Parent bin: Photosynthesis > photophosphorylation > cytochrome b6/f complex

Genes assigned to this bin (1):
- LOC102711791 (uncharacterized LOC102711791)
